# Aminobenzoate degradation - Lelliottia amnigena
KEGG pathway laz00627
Organism: Lelliottia amnigena (Prokaryotes > Bacteria > Enterobacteria > Lelliottia)
The steps and any description are KEGG's general ones. This genome's genes are matched to them by orthology.
Class: Metabolism > Xenobiotics biodegradation and metabolism

Reactions:
  Benzoyl phosphate => Benzoate. Benzoyl phosphate + H2O <=> Benzoate + Orthophosphate (R01421, EC 3.6.1.7). Catalysed by acylphosphatase: A8A57_07940.
  Phenol => 4-Hydroxybenzoate. 4-Hydroxybenzoate <=> Phenol + CO2 (R01238, EC 4.1.1.61). Catalysed by flavin prenyltransferase: A8A57_11470, A8A57_14870.
  Crotonoyl-CoA => (S)-3-Hydroxybutanoyl-CoA. (S)-3-Hydroxybutanoyl-CoA <=> Crotonoyl-CoA + H2O (R03026, EC 4.2.1.17). Catalysed by enoyl-CoA hydratase: A8A57_10330.
  Benzamide => Benzoate. Benzamide + H2O <=> Benzoate + Ammonia (R05590, EC 3.5.1.4). Catalysed by amidase: A8A57_16090.
